Organism: Brassica oleracea
Source: MapMan bin assignment (PLAZA 5.0)

Genes assigned to this bin (3):
- BolC2t11446H
- BolC9t53270H
- BolC2t12315H

MapMan bin: Protein biosynthesis > organelle machinery > mitochondrial ribosome > small ribosomal subunit proteome > component mtRPS21 or psRPS21
Identifier: 17.7.1.2.18
Parent bin: Protein biosynthesis > organelle machinery > mitochondrial ribosome > small ribosomal subunit proteome
